Folate transport and metabolism - Serpula lacrymans
KEGG pathway sla04981
Organism: Serpula lacrymans (Eukaryotes > Fungi > Basidiomycetes > Agaricomycetes)
Genes are placed on KEGG's reference pathway by orthology. The organism may not use every step.
Only part of this genome's gene assignments is listed here.
Class: Organismal Systems > Digestive system

[Genes]
- SERLADRAFT_479123: hypothetical protein [K00287; EC 1.5.1.3]
- SERLADRAFT_454136: hypothetical protein [K00288; EC 1.5.1.5, 3.5.4.9, 6.3.4.3]
- SERLADRAFT_466856: hypothetical protein [K00547; EC 2.1.1.10]
- SERLADRAFT_444278: hypothetical protein [K00560; EC 2.1.1.45]
- SERLADRAFT_456710: hypothetical protein [K00600; EC 2.1.2.1]
- SERLADRAFT_461973: hypothetical protein [K01930; EC 6.3.2.17]
- SERLADRAFT_440240: hypothetical protein [K05665; EC 7.6.2.3]
- SERLADRAFT_449458: hypothetical protein [K05665; EC 7.6.2.3]
- SERLADRAFT_356028: hypothetical protein [K05681]
- SERLADRAFT_363249: hypothetical protein [K25004; EC 1.5.1.53]
